L-proline biosynthesis III

Organism: Cannabis sativa Purple Kush
Source: Csativa_pkCyc enzyme list, placed on PMN pathways by enzyme name (computationally predicted pathway/genome database)

Identifier: PWY-3341
Pathway class: L-proline Biosynthesis
Evidence in the reference record: experimental
References: PMID 8022935, 1384052, 9576796, 8103048, 15032841, 12602867, 14742440

Summary (from the reference record of this pathway):
In addition to be a major constituent of proteins, proline also acts as an osmotic protectant in bacteria, plants and animals that are under osmotic stress. In Arabidopsis, proline can account for up to 20% of the free amino acid pool after salt stress[PMID 8022935]. There are two alternative routes in proline biosynthesis in higher plants: the ornithine and the glutamate pathways. It is also known that, as in plants, both ornithine and glutamate are precursors of proline biosynthesis in microorganisms and mammals. The plant glutamate pathway differs from that in bacteria and human. In bacteria and human, the conversion of glutamate to glutamate-5-semialdehyde (GSA) is catalyzed by two enzymes via two consecutive reactions, whereas, in higher plants the conversion is catalyzed by a bi-functional enzyme in a single reaction[PMID 1384052]. Many research activities have been devoted to understand the relative contributions of the two alternative pathways to the increased proline accumulations under stress. Measurement of free proline content and gene expression and enzyme activity levels from salt-stress treated plants[PMID 9576796] showed that in young Arabidopsis plants, both the ornithine and the glutamate pathways contribute to the increase of proline level during osmotic stress, whereas, in adult plants, only the glutamate pathway plays an important role in proline accumulation. The decreased ornithine aminotransferase (OAT) and increased pyrroline-5-carboxylate synthetase (P5CS) transcripts level in salt-stressed month bean plants suggested that the glutamate pathway is the major contributor in proline accumulation upon osmotic stress[PMID 8103048]. The same study also found that the glutamate pathway is upregulated under nitrogen limitation, whereas, the ornithine pathway is prominent under high nitrogen input. Studies of transcripts level of P5CS and OAT and their correlations with the free proline content in Medicago, however, suggested that both the ornithine and the glutamate pathways contribute to the osmotic stress-induced proline accumulation[PMID 15032841]. Abscisic acid (ABA) and salt stress stimulate proline biosynthesis in plants[PMID 12602867]. On the other hand, phospholipase D (PLD) was shown a negative regulator of proline biosynthesis in Arabidopsis thaliana[PMID 14742440]. The first reaction catalyzed by P5CS is the rate-limiting step. P5CS is primarily regulated at the transcriptional level[PMID 9351242].

Reactions in order:
1. L-glutamate + ATP => γ-L-glutamyl 5-phosphate + ADP (EC 2.7.2.11; GLUTKIN-RXN)
   enzyme: glutamate 5-kinase, encoded by PK24914.1
2. γ-L-glutamyl 5-phosphate + NADPH + H+ => L-glutamate 5-semialdehyde + phosphate + NADP+ (EC 1.2.1.41; GLUTSEMIALDEHYDROG-RXN)
   enzyme: glutamate-5-semialdehyde dehydrogenase, encoded by PK24914.1
3. L-ornithine + 2-oxoglutarate => L-glutamate + L-glutamate 5-semialdehyde (EC 2.6.1.13; ORNITHINE-GLU-AMINOTRANSFERASE-RXN)
   enzyme: ornithine aminotransferase, encoded by PK25281.1
4. L-glutamate 5-semialdehyde <=> H+ + H2O + (S)-1-pyrroline-5-carboxylate (SPONTPRO-RXN; spontaneous)
   follows step 2
5. (S)-1-pyrroline-5-carboxylate + NAD(P)H + 2 H+ => L-proline + NAD(P)+ (EC 1.5.1.2; PYRROLINECARBREDUCT-RXN)
   enzyme: pyrroline-5-carboxylate reductase, encoded by PK18789.1

Genes (3): PK24914.1, PK25281.1, PK18789.1
